IFNG
Organism: Gallus gallus
Protein name: Interferon gamma

Receptors in cell-cell communication lists:
- IFNGR1: listed by ConnectomeDB2025; inferred from the human pair; PMID 10811850, 10986460, 11250200, 12165521